10-cis-heptadecenoyl-CoA degradation (yeast) in Penicillium solitum
Subsystem of Psolitum (Penicillium-GEMs), a genome-scale metabolic model of Penicillium solitum. It holds 4 reactions and 3 genes.
The model file names no subsystems; reactions are grouped by the subsystem or pathway that their identifiers have in BiGG, VMH, KEGG or MetaCyc, so a group may be only a fragment of its pathway.

- H+ + 2-trans, 4-cis-undecadienoyl-CoA + NADPH → 3-trans-undecenoyl-CoA + NADP+ in the CCO-CYTOSOL. no name ENZRXN-22011, encoded by PENSP10T00000006861.
- 3-trans-undecenoyl-CoA → 2-trans-undecenoyl-CoA in the CCO-CYTOSOL. no name ENZRXN-22012, encoded by PENSP10T00000006045.
- 2-trans-undecenoyl-CoA + H2O → (3R)-hydroxy-undecanoyl-CoA in the CCO-CYTOSOL. no name ENZRXN-22013, encoded by PENSP10T00000007991.
- H2O + 6-cis, 2-trans-tridecadienoyl-CoA → (3R)-hydroxy, 6-cis-tridecenoyl-CoA in the CCO-CYTOSOL. no name ENZRXN-22007, encoded by PENSP10T00000007991.